Archaeal ribosomal proteins in Halobellus ramosii DSM 26177

Genome GCF_024498335.1 (Euryarchaeota); 24 of 33 orthologous groups present.

- Rpl7Ae, Ribosomal protein L7Ae (RNA K-turn-binding protein) (COG1358): NO362_RS12310 (WP_121559418.1, 120 aa)
- RPP1A, Ribosomal protein L12E/L44/L45/RPP1/RPP2 (COG2058): NO362_RS12225 (WP_256545493.1, 112 aa)
- RPL15A, Ribosomal protein L15E (COG1632): NO362_RS04815 (WP_121569053.1, 196 aa)
- RPL18A, Ribosomal protein L18E (COG1727): NO362_RS11540 (WP_121569325.1, 116 aa)
- RPL19A, Ribosomal protein L19E (COG2147): NO362_RS01145 (WP_121569956.1, 151 aa)
- RPL20A, Ribosomal protein L20A (L18A) (COG2157): NO362_RS03105 (WP_256288599.1, 61 aa)
- RPL21A, Ribosomal protein L21E (COG2139): NO362_RS12250 (WP_121569383.1, 96 aa)
- RPL24A, Ribosomal protein L24E (COG2075): NO362_RS12300 (WP_121569391.1, 63 aa)
- RPL31A, Ribosomal protein L31E (COG2097): NO362_RS03095 (WP_121568711.1, 92 aa)
- Rpl32e, Ribosomal protein L32E (COG1717): NO362_RS01150 (WP_256545819.1, 234 aa)
- RPL43A, Ribosomal protein L37AE/L43A (COG1997): NO362_RS05890 (WP_121568868.1, 90 aa)
- RPL37A, Ribosomal protein L37E (COG2126): NO362_RS12490 (WP_121569422.1, 58 aa)
- RPL39, Ribosomal protein L39E (COG2167): NO362_RS03090 (WP_049985609.1, 50 aa)
- RPL40A, Ribosomal protein L40E (COG1552): NO362_RS04725 (WP_121569069.1, 49 aa)
- RPL42A, Ribosomal protein L44E (COG1631): NO362_RS05155 (WP_121568992.1, 93 aa)
- RPS3A, Ribosomal protein S3AE (COG1890): NO362_RS07705 (WP_121568231.1, 213 aa)
- RPS4A, Ribosomal protein S4E (COG1471): NO362_RS01175 (WP_256545821.1, 241 aa)
- RPS6A, Ribosomal protein S6E (S10) (COG2125): NO362_RS04275 (WP_256546243.1, 140 aa)
- RPS8A, Ribosomal protein S8E (COG2007): NO362_RS00760 (WP_121569884.1, 125 aa)
- RPS17A, Ribosomal protein S17E (COG1383): NO362_RS00085 (WP_121569806.1, 66 aa)
- RPS19A, Ribosomal protein S19E (S16A) (COG2238): NO362_RS04350 (WP_256290259.1, 151 aa)
- RPS24A, Ribosomal protein S24E (COG2004): NO362_RS04930 (WP_121569032.1, 104 aa)
- RPS27A, Ribosomal protein S27E (COG2051): NO362_RS05160 (WP_121558855.1, 61 aa)
- RPS28A, Ribosomal protein S28E/S33 (COG2053): NO362_RS12305 (WP_049986948.1, 74 aa)
Not found in this genome: RPL13 (COG4352), RPL14A (COG2163), RPL30E (COG1911), RPL34A (COG2174), Rpl35A (COG2451), RPS25 (COG4901), RPS26B (COG4830), RPS27ae (COG1998), RPS30 (COG4919)
